L-proline biosynthesis in Paraburkholderia acidisoli

Class: Amino-acid biosynthesis. Proteins placed by automatic annotation (unreviewed entries).

Sub-pathway: L-glutamate 5-semialdehyde from L-glutamate
Step 1 of 2: glutamate 5-kinase (EC 2.7.2.11). Genes: proB (FAZ98_11905, A0A7Z2JGN1)
  L-glutamate + ATP = L-glutamyl 5-phosphate + ADP [RHEA:14877]
Step 2 of 2: glutamate-5-semialdehyde dehydrogenase (EC 1.2.1.41). Genes: proA (FAZ98_01860, A0A7Z2JE43)
  L-glutamate 5-semialdehyde + phosphate + NADP(+) = L-glutamyl 5-phosphate + NADPH + H(+) [RHEA:19541]

Sub-pathway: L-proline from L-glutamate 5-semialdehyde
Step 1 of 1: pyrroline-5-carboxylate reductase (EC 1.5.1.2). Genes: proC (FAZ98_02205, A0A7Z2GFP0)
  L-proline + NAD(+) = (S)-1-pyrroline-5-carboxylate + NADH + 2 H(+) [RHEA:14105]
  L-proline + NADP(+) = (S)-1-pyrroline-5-carboxylate + NADPH + 2 H(+) [RHEA:14109]
